Organism: Lonicera japonica
Source: MapMan bin assignment (PLAZA 5.0)

Genes assigned to this bin (16):
Lj1A266T15, Lj1A266T16, Lj1A267G32, Lj1A267T28, Lj1C1031G13, Lj1C1053G6, Lj1C266G3, Lj2A1175T50, Lj2A242T75, Lj2C961T3, Lj3A890T56, Lj7A557G56, Lj7C496T6, Lj8A215T38, Lj8C202G4, Lj9A427T46

MapMan bin: Solute transport > channels > anion channel (QUAC/ALMT)
Identifier: 24.3.11
Parent bin: Solute transport > channels
